Protein biosynthesis > ribosome biogenesis > large ribosomal subunit (LSU) > LSU proteome > component uL22
Lotus japonicus, MapMan bin assignment (MapMan store resource 543)

Identifier: 17.1.2.1.23
Parent bin: Protein biosynthesis > ribosome biogenesis > large ribosomal subunit (LSU) > LSU proteome

Genes assigned to this bin (2):
- lotjagi6g1v0036000
- lotjagi4g1v0364800
